Arachidonic acid metabolism in Burkholderia phytofirmans (strain DSM 17436 / PsJN)
Subsystem of Path2Models BMID000000140786, a genome-scale metabolic model of Burkholderia phytofirmans (strain DSM 17436 / PsJN). It holds 4 reactions and 12 genes.
The model assigns no subsystems; reactions are grouped by the KEGG pathway of their KEGG reaction, so a group may be only a fragment of its pathway. Arrows are two-way because the pipeline did not curate directions.

1. Glutathione: 15-HPETE oxidoreductase (MNXR17089_i), EC 1.11.1.9
   15(S)-HPETE(1-) + 2 glutathione ⇌ glutathione disulfide(2-) + H2O + 15(S)-HETE(1-)  (intracellular)
   Genes: Bphyt_2472

2. Glutathione: 5-HPETE oxidoreductase (MNXR60350_i), EC 1.11.1.9
   2 glutathione + 5(S)-HPTE ⇌ glutathione disulfide(2-) + H2O + 5-hydroxy-6E,8Z,11Z,14Z-icosatetraenoate  (intracellular)
   Genes: Bphyt_2472

3. (5-Glutamyl)-peptide:amino-acid 5-glutamyltransferase (MNXR59551_i), EC 2.3.2.2
   H(+) + an L-amino acid + leukotriene C4 ⇌ 5-L-glutamyl amino acid + leukotriene D4  (intracellular)
   Genes: Bphyt_2827 or Bphyt_3315 or Bphyt_4301 or Bphyt_4650 or Bphyt_5252 or MetaCyc_GJEX_2857_MONOMER or MetaCyc_GJEX_3361_MONOMER or MetaCyc_GJEX_4364_MONOMER or MetaCyc_GJEX_4713_MONOMER or MetaCyc_GJEX_5325_MONOMER

4. R05055 (MNXR3343_i), EC 2.3.2.-, 2.3.2.2, 3.4.13.19, 3.4.14.6
   H2O + leukotriene D4 ⇌ leukotriene E4(1-) + glycine  (intracellular)
   Genes: MetaCyc_GJEX_5137_MONOMER